Organism: Durio zibethinus
Source: MapMan bin assignment (PLAZA 5.0)

Genes assigned to this bin (3):
- Duzib133G0902
- Duzib133G1486
- Duzib211G0688

MapMan bin: Amino acid metabolism > amino acid racemization > PLP-independent amino acid racemase
Identifier: 4.3.2
Parent bin: Amino acid metabolism > amino acid racemization
